vernolate biosynthesis I

Organism: Musa balbisiana
Source: MbalbisianaCyc enzyme list, placed on PMN pathways by enzyme name (computationally predicted pathway/genome database)

Identifier: PWY-6014
Synonyms: vernolic acid biosynthesis I
Pathway class: Vernolate Biosynthesis
Linked pathways: a [glycerolipid]-linoleate -> linoleate biosynthesis I (plants)
Evidence in the reference record: computational

Summary (from the reference record of this pathway):
Vernolic acid is an unusual fatty acid containing an epoxy bond. It was found in high concentration in seed oils of the Vernonia sp, Crepis palaestina as well as Euphorbia lagascae (from 60 up to 75%). Epoxy fatty acids are widely used as plastisizers. Divergent classes of enzymes have been reported to catalyze the synthesis of vernolic acid from linoleic acid. In developing seeds of Euphorbia lagascae, the epoxidation reaction can be catalyzed by a cytochrome P450 which acts on linoleic acid bound to phosphatidylcholine [PMID 8489257] as well as on free linoleic acids [PMID 8267615]. A peroxygenase was also reported in this plant to epoxidize free linoleic acid to vernolic acid [PMID 8267615]. In contrast, in Crepis palaestina, a fatty acid desaturase-like enzyme is involved [PMID 9572738].

Reaction steps:
1. a [glycerolipid]-linoleate + 2 ferrocytochrome b5 + dioxygen + 2 H+ => a [glycerolipid]-vernolate + 2 ferricytochrome b5 + H2O (EC 1.14.18; RXN-9703)
   enzyme: linoleate 12-epoxygenase, encoded by ITC1587_BCHR3_G07056, ITC1587_BCHR3_G07592, ITC1587_BCHR8_G22071, ITC1587_BCHR7_G19145, ITC1587_BCHR1_G01770, ITC1587_BCHR8_G24624

Genes (6): ITC1587_BCHR3_G07056, ITC1587_BCHR3_G07592, ITC1587_BCHR8_G22071, ITC1587_BCHR7_G19145, ITC1587_BCHR1_G01770, ITC1587_BCHR8_G24624
